L-threonine biosynthesis in Aequorivita lipolytica

Class: Amino-acid biosynthesis. Proteins placed by automatic annotation (unreviewed entries).

Sub-pathway: L-threonine from L-aspartate
Step 1 of 5: aspartate kinase (EC 2.7.2.4). Genes: ESV24_03920 (A0A5C6YTQ0)
  L-aspartate + ATP = 4-phospho-L-aspartate + ADP [RHEA:23776]
Step 2 of 5: aspartate-semialdehyde dehydrogenase (EC 1.2.1.11). Genes: asd (ESV24_02960, A0A5C6YS40)
  L-aspartate 4-semialdehyde + phosphate + NADP(+) = 4-phospho-L-aspartate + NADPH + H(+) [RHEA:24284]
